A KEGG organism pathway
Organism: Paenibacillus amylolyticus (Prokaryotes > Bacteria > Bacilli > Paenibacillus)
The steps and any description are KEGG's general ones. This genome's genes are matched to them by orthology.

## Reactions
* 3'-Phosphoadenylyl sulfate => Sulfite. Thioredoxin + 3'-Phosphoadenylyl sulfate <=> Thioredoxin disulfide + Sulfite + Adenosine 3',5'-bisphosphate (R02021, EC 1.8.4.8). Catalysed by phosphoadenosine phosphosulfate reductase: V6668_26650.
* O-Succinyl-L-homoserine + Hydrogen sulfide => Succinate + L-Homocysteine. O-Succinyl-L-homoserine + Hydrogen sulfide <=> L-Homocysteine + Succinate (R01288, EC 2.5.1.48). Catalysed by cystathionine gamma-synthase: V6668_09160.
* L-Homoserine => O-Succinyl-L-homoserine. Succinyl-CoA + L-Homoserine <=> CoA + O-Succinyl-L-homoserine (R01777, EC 2.3.1.46). Catalysed by homoserine O-acetyltransferase/O-succinyltransferase: V6668_16490.

## Other genes on the map
* cysT (V6668_07405): (GenBank) sulfate ABC transporter permease subunit CysT [K02046]
* V6668_07410: sulfate ABC transporter permease subunit [K02047]
* cysA (V6668_07415): (GenBank) sulfate ABC transporter ATP-binding protein [K02045; EC 7.3.2.3]
* cysK (V6668_00340): (GenBank) cysteine synthase

This pathway is Sulfur metabolism - Paenibacillus amylolyticus.
KEGG pathway pamy00920
Class: Metabolism > Energy metabolism

## Modules complete in this genome
* Cysteine biosynthesis, serine => cysteine (M00021)
